Pathway: RNA degradation - Anaplasma marginale Florida
KEGG pathway amf03018
Organism: Anaplasma marginale Florida (Prokaryotes > Bacteria > Alphaproteobacteria > Anaplasma)
Projected from a reference pathway through KEGG orthologs, so not all of it need apply to this organism.
Class: Genetic Information Processing > Folding, sorting and degradation

Genes
* pnp (AMF_391): polyribonucleotide nucleotidyltransferase [K00962; EC 2.7.7.8]
* pcnB (AMF_858): poly (A) polymerase (pcnB) [K00970; EC 2.7.7.19]
* eno (AMF_448): Enolase 1 (2-phosphoglycerate dehydratase 1) (eno) [K01689; EC 4.2.1.11]
* rho (AMF_045): transcription termination factor Rho [K03628]
* rho (AMF_758): transcription termination factor Rho [K03628]
* dnaK (AMF_630): molecular chaperone DnaK [K04043]
* groEL (AMF_725): 60 kD chaperonin (groEL) [K04077; EC 5.6.1.7]
* rne (AMF_631): ribonuclease E (rne) [K08300; EC 3.1.26.12]
* AMF_179: ribonuclease J [K12574; EC 3.1.-.-]
